Phospholipid metabolism in Secundilactobacillus mixtipabuli

Class: Lipid metabolism. Proteins placed by automatic annotation (unreviewed entries).

Member: acyl phosphate:glycerol-3-phosphate acyltransferase (EC 2.3.1.275). Genes: plsY (IWT30_01568, A0A1Z5ID69)
  an acyl phosphate + sn-glycerol 3-phosphate = a 1-acyl-sn-glycero-3-phosphate + phosphate [RHEA:34075]
Member: phosphate acyltransferase (EC 2.3.1.274). Genes: plsX (IWT30_01652, A0A1Z5ID70)
  a fatty acyl-[ACP] + phosphate = an acyl phosphate + holo-[ACP] [RHEA:42292]
